Cell wall organisation > hemicellulose > xyloglucan > biosynthesis > 1,2-alpha-fucosyltransferase (FUT)
Quercus lobata, MapMan bin assignment (PLAZA 5.0)

Identifier: 21.2.1.1.4
Parent bin: Cell wall organisation > hemicellulose > xyloglucan > biosynthesis

Genes assigned to this bin (6):
- LOC115964022 (galactoside 2-alpha-L-fucosyltransferase-like)
- LOC115973072 (galactoside 2-alpha-L-fucosyltransferase-like)
- QL03p069154
- QL03p069181
- QL03p069226
- QL93p1999_0201
